Pathway: alpha-Linolenic acid metabolism - Corynebacterium zhongnanshanii
KEGG pathway czo00592
Organism: Corynebacterium zhongnanshanii (Prokaryotes > Bacteria > Actinomycetota > Corynebacterium)
Derived from the reference map by orthology, which does not show that the pathway is active here.
Class: Metabolism > Lipid metabolism

Reactions:
  OPC8-CoA => trans-2-Enoyl-OPC8-CoA. OPC8-CoA + FAD <=> trans-2-Enoyl-OPC8-CoA + FADH2 (R07888, EC 1.3.3.6). Catalysed by acyl-CoA oxidase: IAU67_09220.
  OPC6-CoA => trans-2-Enoyl-OPC6-CoA. OPC6-CoA + FAD <=> trans-2-Enoyl-OPC6-CoA + FADH2 (R07892, EC 1.3.3.6). Catalysed by acyl-CoA oxidase: IAU67_09220.
  OPC4-CoA => trans-2-Enoyl-OPC4-CoA. OPC4-CoA + FAD <=> trans-2-Enoyl-OPC4-CoA + FADH2 (R07896, EC 1.3.3.6). Catalysed by acyl-CoA oxidase: IAU67_09220.
